Carbapenem biosynthesis - Cytobacillus spongiae
KEGG pathway cspg00332
Organism: Cytobacillus spongiae (Prokaryotes > Bacteria > Bacilli > Cytobacillus)
The steps and any description are KEGG's general ones. This genome's genes are matched to them by orthology.
Class: Metabolism > Biosynthesis of other secondary metabolites

Carbapenems are broad-spectrum beta-lactam antibiotics, which are often considered as the antibiotics of last resort. A naturally occurring carbapenem, thienamycin, was first discovered in Streptomyces cattleya. This diagram shows how a simple carbapenem, carbapenem-3-carboxylate, is synthesized from malonyl-CoA and pyrroline-5-carboxylate. For structurally complex carbapenems, such as thienamycin, olivanic acid, epi-thienamycin and carbapenems of the OA-6129 group, uncertainty remains about the mechanism and timing for the inversion of the C-5 carbapenam bridgehead, the desaturation of the C-2/C-3 bond and the attachment of the C-2 and C-6 side chains.

Reactions:
* L-Glutamate => L-Glutamyl 5-phosphate. ATP + L-Glutamate <=> ADP + L-Glutamyl 5-phosphate (R00239, EC 2.7.2.11). Catalysed by glutamate 5-kinase: proB (LS684_12275), proB (LS684_23135).
* L-Glutamyl 5-phosphate => L-Glutamate 5-semialdehyde. L-Glutamate 5-semialdehyde + Orthophosphate + NADP+ <=> L-Glutamyl 5-phosphate + NADPH + H+ (R03313, EC 1.2.1.41). Catalysed by glutamate-5-semialdehyde dehydrogenase: LS684_12270, LS684_23130.

Compounds on the reference map, across all species:
CoA; L-Glutamate; Malonyl-CoA; L-Cysteine; L-Proline; Pantetheine; Pantetheine 4'-phosphate; L-Glutamate 5-semialdehyde; L-Glutamyl 5-phosphate; (S)-1-Pyrroline-5-carboxylate; Thienamycin; (5R)-Carbapen-2-em-3-carboxylate; Epithienamycin E; (2S,5S)-trans-Carboxymethylproline; (3S,5S)-Carbapenam-3-carboxylic acid; 8-Dehydroxythienamycin; Northienamycin; OA-6129 B1; OA-6129 B2; N-Acetylthienamycin; Epithienamycin F; OA-6129 A; OA-6129 C; MM 4550; Deacetylepithienamycin F; C20817; C20818; C20819; 2,3-Dihydrothienamycin; C20821; C20822; C20823

Related pathways:
* Arginine and proline metabolism
